Organism: Emticicia oligotrophica DSM 17448, genome GCF_000263195.1 (Bacteroidota); 7 of 9 orthologous groups of one pathway present.

- SecA, Preprotein translocase subunit SecA (COG0653): EMTOL_RS07480 (WP_015028668.1, 1104 aa)
- SecE, Preprotein translocase subunit SecE (COG0690): EMTOL_RS04880 (WP_015028164.1, 60 aa)
- SecG, Protein translocase subunit SecG (COG1314): EMTOL_RS16220 (WP_015030394.1, 123 aa)
- SecY, Preprotein translocase subunit SecY (COG0201): EMTOL_RS00805 (WP_015027352.1, 444 aa)
- Srp, Signal recognition particle GTPase Srp/Ffh (COG0541): EMTOL_RS03635 (WP_015027912.1, 438 aa)
- FtsY, Signal recognition particle GTPase FtsY (COG0552): EMTOL_RS10020 (WP_015029167.1, 318 aa)
- YidC, Membrane protein insertase Oxa1/YidC/SpoIIIJ (COG0706): EMTOL_RS01905 (WP_015027572.1, 619 aa)
Not found in this genome: SecB (COG1952), Oxa1 (COG1422)

Pathway or system: Sec pathway.
